Ubiquinone biosynthesis in Acuticoccus I52.16.1

Genome GCF_022865125.1 (Alphaproteobacteria); 4 of 9 orthologous groups present.

- UbiA, 4-hydroxybenzoate polyprenyltransferase (COG0382; EC 2.5.1.39): MRB58_RS08690 (WP_244781321.1, 324 aa)
- UbiH, 2-polyprenyl-6-methoxyphenol hydroxylase (COG0654; EC 1.14.13.240): MRB58_RS04675 (WP_244780575.1, 387 aa), MRB58_RS13030 (WP_244777563.1, 396 aa), MRB58_RS17220 (WP_244778334.1, 348 aa), MRB58_RS19455 (WP_244778746.1, 429 aa), MRB58_RS19490 (WP_244778752.1, 807 aa), MRB58_RS22040 (WP_244779243.1, 363 aa), MRB58_RS22610 (WP_244779391.1, 394 aa)
- AarF, Probable protein kinase of UbiI (COG0661): MRB58_RS06255 (WP_244780864.1, 475 aa), MRB58_RS16675 (WP_244778235.1, 523 aa), MRB58_RS21225 (WP_244779074.1, 555 aa)
- UbiG, 2-polyprenyl-6-hydroxyphenol methylase (COG2227; EC 2.1.1.222): MRB58_RS02690 (WP_244780157.1, 221 aa), MRB58_RS06480 (WP_244780908.1, 257 aa), MRB58_RS11535 (WP_244781838.1, 207 aa), MRB58_RS16425 (WP_244778189.1, 219 aa)
Not found in this genome: UbiC (COG3161), UbiD (COG0043), UbiX (COG0163), COQ7 (COG2941), COQ4 (COG5031)
